1-deoxy-D-xylulose 5-phosphate biosynthesis in Occultella aeris

Class: Metabolic intermediate biosynthesis. Proteins placed by automatic annotation (unreviewed entries).

Sub-pathway: 1-deoxy-D-xylulose 5-phosphate from D-glyceraldehyde 3-phosphate and pyruvate
Step 1 of 1: 1-deoxy-D-xylulose-5-phosphate synthase (EC 2.2.1.7). Genes: dxs_2 (HALOF300_05177, A0A7M4DSM9)
  D-glyceraldehyde 3-phosphate + pyruvate + H(+) = 1-deoxy-D-xylulose 5-phosphate + CO2 [RHEA:12605]
